EMBL GEMs Luminiphilus syltensis NOR5 1B: TCA cycle
Organism: Luminiphilus syltensis NOR5 1B
3 reactions and 4 genes.
The model file names no subsystems; reactions are grouped by the subsystem or pathway that their identifiers have in BiGG, VMH, KEGG or MetaCyc, so a group may be only a fragment of its pathway.

- ATP + Bicarbonate + Pyruvate => ADP + H+ + Oxaloacetate + Phosphate in the cytosol. Pyruvate carboxylase (EC 6.4.1.1), encoded by WP_009018908.1.
- NAD+ + Dihydrolipoamide => H+ + NADH + Lipoamide in the cytosol. Pyruvate dehydrogenase (dihydrolipoamide dehydrogenase) reversible (EC 1.8.1.4), encoded by WP_009019471.1 or WP_040482105.1.
- 2-Oxoglutarate + H+ + Lipoamide <=> CO2 + S Succinyldihydrolipoamide in the cytosol. Oxoglutarate dehydrogenase (lipoamide) (EC 1.2.4.2), encoded by WP_009020742.1.